Protein homeostasis > protein quality control > mitochondrial Hsp70 chaperone system > chaperone (mtHsc70)
Ceratophyllum demersum, MapMan bin assignment (PLAZA 5.0)

Identifier: 19.1.3.1
Parent bin: Protein homeostasis > protein quality control > mitochondrial Hsp70 chaperone system

Genes assigned to this bin (2):
- CDE02G4530
- CDE04G2475
